Pentose phosphate pathway - Treponema pedis
KEGG pathway tped00030
Organism: Treponema pedis (Prokaryotes > Bacteria > Spirochaetota > Treponema)
Derived from the reference map by orthology, which does not show that the pathway is active here.
Class: Metabolism > Carbohydrate metabolism

[Pentose phosphate pathway (Pentose phosphate cycle) (module M00004, partly present)]
1. beta-D-Glucose 6-phosphate => D-Glucono-1,5-lactone 6-phosphate. Reaction R02736 or R10907. No gene is listed for this step.
2. D-Glucono-1,5-lactone 6-phosphate => 6-Phospho-D-gluconate. Reaction R02035. No gene is listed for this step.
3. 6-Phospho-D-gluconate => D-Ribulose 5-phosphate. Reaction R01528 or R10221. No gene is listed for this step.
4. D-Ribulose 5-phosphate <=> D-Xylulose 5-phosphate (R01529, EC 5.1.3.1). Catalysed by ribulose-phosphate 3-epimerase: rpe (TPE_1132).
5. From the product of step 3: D-Ribulose 5-phosphate <=> D-Ribose 5-phosphate. D-Ribose 5-phosphate <=> D-Ribulose 5-phosphate (R01056, EC 5.3.1.6). Catalysed by ribose 5-phosphate isomerase A: rpiA (TPE_2020).
6. D-Ribose 5-phosphate + D-Xylulose 5-phosphate <=> Sedoheptulose 7-phosphate + D-Glyceraldehyde 3-phosphate. Sedoheptulose 7-phosphate + D-Glyceraldehyde 3-phosphate <=> D-Ribose 5-phosphate + D-Xylulose 5-phosphate (R01641, EC 2.2.1.1). Catalysed by transketolase: tkt (TPE_2022).
7. Sedoheptulose 7-phosphate + D-Glyceraldehyde 3-phosphate <=> D-Erythrose 4-phosphate + D-Fructose 6-phosphate. Reaction R08575. No gene is listed for this step.
8. D-Erythrose 4-phosphate + D-Xylulose 5-phosphate <=> D-Fructose 6-phosphate + D-Glyceraldehyde 3-phosphate. D-Fructose 6-phosphate + D-Glyceraldehyde 3-phosphate <=> D-Erythrose 4-phosphate + D-Xylulose 5-phosphate (R01067, EC 2.2.1.1). Catalysed by transketolase: tkt.
9. D-Fructose 6-phosphate <=> alpha-D-Glucose 6-phosphate. alpha-D-Glucose 6-phosphate <=> D-Fructose 6-phosphate (R13199, EC 5.3.1.9). Catalysed by glucose-6-phosphate isomerase: pgi (TPE_0663).
10. alpha-D-Glucose 6-phosphate <=> beta-D-Glucose 6-phosphate (R02739, EC 5.3.1.9). Catalysed by glucose-6-phosphate isomerase: pgi.

[Further reactions]
  D-Fructose 6-phosphate => D-Fructose 1,6-bisphosphate. ATP + D-Fructose 6-phosphate <=> ADP + D-Fructose 1,6-bisphosphate (R00756, EC 2.7.1.11). Catalysed by 6-phosphofructokinase 1: pfk (TPE_2769).
  D-Fructose 1,6-bisphosphate <=> D-Glyceraldehyde 3-phosphate. D-Fructose 1,6-bisphosphate <=> Glycerone phosphate + D-Glyceraldehyde 3-phosphate (R01068, EC 4.1.2.13). Catalysed by fructose-bisphosphate aldolase, class I: TPE_0841.
  D-Ribose 5-phosphate <=> 5-Phospho-alpha-D-ribose 1-diphosphate. ATP + D-Ribose 5-phosphate <=> AMP + 5-Phospho-alpha-D-ribose 1-diphosphate (R01049, EC 2.7.6.1). Catalysed by ribose-phosphate pyrophosphokinase: prs (TPE_0599).
  2-Dehydro-3-deoxy-D-gluconate => 2-Dehydro-3-deoxy-6-phospho-D-gluconate. ATP + 2-Dehydro-3-deoxy-D-gluconate <=> ADP + 2-Dehydro-3-deoxy-6-phospho-D-gluconate (R01541, EC 2.7.1.45). Catalysed by 2-dehydro-3-deoxygluconokinase: TPE_0516.
  D-Fructose 6-phosphate <=> D-Fructose 1,6-bisphosphate. Diphosphate + D-Fructose 6-phosphate <=> Orthophosphate + D-Fructose 1,6-bisphosphate (R00764, EC 2.7.1.90). Catalysed by diphosphate-dependent phosphofructokinase: TPE_2720.
  alpha-D-Glucose 6-phosphate <=> beta-D-Fructose 6-phosphate (R02740, EC 5.3.1.9). Catalysed by glucose-6-phosphate isomerase: pgi.
  alpha-D-Ribose 1-phosphate <=> D-Ribose 5-phosphate (R01057, EC 5.4.2.2). Catalysed by phosphoglucomutase: TPE_2214, TPE_2574.
  2-Deoxy-D-ribose 5-phosphate <=> D-Glyceraldehyde 3-phosphate. 2-Deoxy-D-ribose 5-phosphate <=> D-Glyceraldehyde 3-phosphate + Acetaldehyde (R01066, EC 4.1.2.4). Catalysed by deoxyribose-phosphate aldolase: deoC (TPE_0584).

[Modules complete in this genome]
  PRPP biosynthesis, ribose-5P => PRPP (M00005)
